Phenylalanine metabolism in unclassified Lachnospiraceae (metagenomic species pangenome msp_0930)
Subsystem of Gut microbiome atlas model msp_0930, a genome-scale metabolic model of unclassified Lachnospiraceae (metagenomic species pangenome msp_0930). It holds 5 reactions.
The model file names no subsystems; reactions are grouped by the subsystem or pathway that their identifiers have in BiGG, VMH, KEGG or MetaCyc, so a group may be only a fragment of its pathway.

- NAD + CoA + Acetaldehyde => NADH + Acetyl-CoA + H+ in the cytosol. acetaldehyde:NAD+ oxidoreductase (CoA-acetylating) (EC 1.2.1.10), no gene assigned.
- 2-Oxoglutarate + L-Phenylalanine <=> L-Glutamate + Phenylpyruvate in the cytosol. L-Phenylalanine:2-oxoglutarate aminotransferase (EC 2.6.1.1, 2.6.1.1, 2.6.1.9, 2.6.1.5, 2.6.1.57, 2.6.1.58, 2.6.1.9), no gene assigned.
- 2-Oxoglutarate + D-Phenylalanine <=> Phenylpyruvate + D-Glutamate in the cytosol. D-Phenylalanine:2-oxoglutarate aminotransferase (EC 2.6.1.21), no gene assigned.
- CoA + 3-Oxoadipyl-CoA => Acetyl-CoA + Succinyl-CoA in the cytosol. Succinyl-CoA:acetyl-CoA C-acyltransferase (EC 2.3.1.16, 2.3.1.174), no gene assigned.
- S-Adenosyl-L-methionine + Caffeoyl-CoA => S-Adenosyl-homocysteine + H+ + Feruloyl-CoA in the cytosol. S-Adenosyl-L-methionine:caffeoyl-CoA 3-O-methyltransferase (EC 2.1.1.104), no gene assigned.